LPS O-antigen biosynthesis in Photorhabdus namnaonensis

Class: Bacterial outer membrane biogenesis. Proteins placed by automatic annotation (unreviewed entries).

Member: UDP-N-acetylglucosamine--undecaprenyl-phosphate N-acetylglucosaminephosphotransferase (EC 2.7.8.33). Genes: wecA_2 (Phpb_00433, A0A1B8YMU0)
  di-trans,octa-cis-undecaprenyl phosphate + UDP-N-acetyl-alpha-D-glucosamine = N-acetyl-alpha-D-glucosaminyl-di-trans,octa-cis-undecaprenyl diphosphate + UMP [RHEA:28090]
